# Rsrp1
Organism: Mus musculus (translated from human by orthology)
Identifier: Q3UC65
Protein name: Arginine/serine-rich protein 1

Regulation collected from pathway and interaction resources:
- Clk3 (Dual specificity protein kinase CLK3) acts on Rsrp1 [HPRD, HuRI, IntAct, PhosphoPoint, SPIKE; PMID 16189514, 25416956, 31515488, 32296183]
- Ar (Androgen receptor) regulates transcription of Rsrp1 [HTRIdb; PMID 20610535]
- Foxp3 (Forkhead box protein P3) regulates transcription of Rsrp1 [HTRIdb; PMID 20554955]
- Binding partners, no direction known: Clk2 [HINT, HuRI, IntAct; PMID 33961781, 25416956, 31515488, 32296183]